# Nucleotide excision repair - Chryseobacterium fluminis
KEGG pathway cflu03420
Organism: Chryseobacterium fluminis (Prokaryotes > Bacteria > Bacteroidota > Chryseobacterium)
Projected from a reference pathway through KEGG orthologs, so not all of it need apply to this organism.
Class: Genetic Information Processing > Replication and repair

Genes
* mfd (ODZ84_15580): transcription-repair coupling factor [K03723; EC 5.6.2.4]
* uvrA (ODZ84_01440): excinuclease ABC subunit UvrA [K03701]
* uvrA (ODZ84_02805): excinuclease ABC subunit UvrA [K03701]
* uvrB (ODZ84_13445): excinuclease ABC subunit UvrB [K03702]
* uvrC (ODZ84_17405): excinuclease ABC subunit UvrC [K03703]
* ODZ84_04975: ATP-dependent helicase [K03657; EC 5.6.2.4]
* ODZ84_19340: UvrD-helicase domain-containing protein [K03657; EC 5.6.2.4]
* polA (ODZ84_19665): DNA polymerase I [K02335; EC 2.7.7.7]
* ligA (ODZ84_19810): NAD-dependent DNA ligase LigA [K01972; EC 6.5.1.2]
